phaeogem Chordaria linearis: L-tyrosine degradation III
Organism: Chordaria linearis
3 reactions and 13 genes.

reaction | equation | compartment | EC | gene rule | PMID
RXN3O-4113: 4-Hydroxyphenylethanol:NAD+ oxidoreductase | H+ + (4-hydroxyphenyl)acetaldehyde + NADH => 4-tyrosol + NAD+ | cytosol | - | (C_linearis_contig15_3374_1 and C_linearis_contig4_9958_1) or (C_linearis_contig106_997_1) or (C_linearis_contig4_9753_1) or (C_linearis_contig5_11521_1) or (C_linearis_contig111_1479_1) | -
RXN3O-4157: L-tyrosine:pyruvate aminotransferase | L-tyrosine + pyruvate <=> 3-(4-hydroxyphenyl)pyruvate + L-alanine | cytosol | - | C_linearis_contig54_12460_1 | -
TYROSINE-AMINOTRANSFERASE-RXN: L-Tyrosine:2-oxoglutarate aminotransferase | L-tyrosine + 2-oxoglutarate <=> 3-(4-hydroxyphenyl)pyruvate + L-glutamate | cytosol | - | (C_linearis_contig64_13732_1) or (C_linearis_contig60_13254_1) or (C_linearis_contig9_16485_1) or (C_linearis_contig116_1676_1) or (C_linearis_contig16_3775_1) or (C_linearis_contig15_3359_1) | -